Cellular respiration > oxidative phosphorylation > NADH dehydrogenase complex > non-core modules > component NDUFC1/KFYI
Physcomitrium patens, MapMan bin assignment (MapMan store resource 542)

Identifier: 2.4.1.4.6
Parent bin: Cellular respiration > oxidative phosphorylation > NADH dehydrogenase complex > non-core modules

Genes assigned to this bin (1):
- pp3c7_13700v3.1
